Benzoate degradation - Sphingorhabdus lutea
KEGG pathway sphl00362
Organism: Sphingorhabdus lutea (Prokaryotes > Bacteria > Alphaproteobacteria > Sphingorhabdus)
Derived from the reference map by orthology, which does not show that the pathway is active here.
Class: Metabolism > Xenobiotics biodegradation and metabolism

Reactions:
2-Hydroxycyclohexane-1-carbonyl-CoA => 2-Oxocyclohexane-1-carbonyl-CoA. 2-Hydroxycyclohexane-1-carbonyl-CoA + NAD+ <=> 2-Oxocyclohexane-1-carbonyl-CoA + NADH + H+ (R05582, EC 1.1.1.-). Catalysed by 2-hydroxycyclohexanecarboxyl-CoA dehydrogenase: LPB140_01000.
Cyclohexane-1-carboxylate => trans-4-Hydroxycyclohexanecarboxylate. Cyclohexane-1-carboxylate + 2 Reduced ferredoxin + Oxygen + 2 H+ <=> trans-4-Hydroxycyclohexanecarboxylate + 2 Oxidized ferredoxin + H2O (R13327, EC 1.14.15.40). Catalysed by 3-phenylpropionate/trans-cinnamate dioxygenase ferredoxin reductase component: LPB140_05875; ferredoxin, 2Fe-2S: LPB140_05125.
2-Hydroxy-2,4-pentadienoate => 4-Hydroxy-2-oxopentanoate. 2-Hydroxy-2,4-pentadienoate + H2O <=> 4-Hydroxy-2-oxopentanoate (R02601, EC 4.2.1.80). Catalysed by 2-keto-4-pentenoate hydratase: LPB140_10500.
3-Oxoadipyl-CoA => Succinyl-CoA + Acetyl-CoA. Succinyl-CoA + Acetyl-CoA <=> CoA + 3-Oxoadipyl-CoA (R00829, EC 2.3.1.16). Catalysed by acetyl-CoA acyltransferase: LPB140_02185, LPB140_04225.
3-Hydroxypimeloyl-CoA => 3-Oxopimeloyl-CoA. 3-Hydroxypimeloyl-CoA + NAD+ <=> 3-Oxopimeloyl-CoA + NADH + H+ (R05305, EC 1.1.1.35). Catalysed by 3-hydroxyacyl-CoA dehydrogenase / enoyl-CoA hydratase / 3-hydroxybutyryl-CoA epimerase: LPB140_11160.
3-Oxopimeloyl-CoA => Glutaryl-CoA. 3-Oxopimeloyl-CoA + CoA <=> Glutaryl-CoA + Acetyl-CoA (R05586, EC 2.3.1.16). Catalysed by acetyl-CoA acyltransferase: LPB140_02185, LPB140_04225.
Glutaryl-CoA => Crotonoyl-CoA. Glutaryl-CoA + Electron-transferring flavoprotein <=> Crotonoyl-CoA + Reduced electron-transferring flavoprotein + CO2 (R02488, EC 1.3.8.6). Catalysed by glutaryl-CoA dehydrogenase: LPB140_04990.
Crotonoyl-CoA => (S)-3-Hydroxybutanoyl-CoA. (S)-3-Hydroxybutanoyl-CoA <=> Crotonoyl-CoA + H2O (R03026, EC 4.2.1.17). Catalysed by enoyl-CoA hydratase: LPB140_10255; 3-hydroxyacyl-CoA dehydrogenase / enoyl-CoA hydratase / 3-hydroxybutyryl-CoA epimerase: LPB140_11160.
(S)-3-Hydroxybutanoyl-CoA => Acetoacetyl-CoA. (S)-3-Hydroxybutanoyl-CoA + NADP+ <=> Acetoacetyl-CoA + NADPH + H+ (R01976, EC 1.1.1.157). Catalysed by 3-hydroxybutyryl-CoA dehydrogenase: LPB140_02470.
Acetoacetyl-CoA => Acetyl-CoA. 2 Acetyl-CoA <=> CoA + Acetoacetyl-CoA (R00238, EC 2.3.1.16, 2.3.1.9). Catalysed by acetyl-CoA C-acetyltransferase: LPB140_02185, LPB140_04225, LPB140_04495, LPB140_05670, LPB140_11165.
